A KEGG organism pathway
Organism: Euwallacea similis (Eukaryotes > Animals > Insects > Coleoptera)
The steps and any description are KEGG's general ones. This genome's genes are matched to them by orthology.

Interactions and regulation (reference wiring, genes placed by orthology):
- Key: -> activation, -| inhibition, => induced expression, =| repressed expression, --- binding, -+- dissociation, ..> indirect effect, -/- lost interaction, ... state change.
- por -> Wnt6 group (Wnt6, wg, 136410754 [WNT4], 136419700 [WNT5], 136408722 [WNT7], 136409121 [WNT8], 136413990 [WNT9], 136413986 [WNT10], 136417030 [WNT11])
- Wnt6 group -> fz2 group (fz2, fz, 136414939 [FZD4], 136417128 [FZD9_10]); arr
- arr --- fz2 group
- fz2 group ..> dsh
- dsh -| 136414088 [GSK3B]
- dsh --- CkIIalpha/CkIIbeta/136408329 [CSNK2A]
- 136414088 [GSK3B] --- 136417206 [FRAT2]
- 136414088 [GSK3B] -| arm (phosphorylation)
- 136417206 [FRAT2] --- dsh
- arm -> pan
- pan => Jra
- Notum -| Wnt6 group
- Pka-C1/136416972 [PKA] --- Psn
- Pka-C1/136416972 [PKA] -| 136414088 [GSK3B]
- Pka-C1/136416972 [PKA] phosphorylates arm
- Psn -> arm
- 136409262 [CSNK1A] --- Axn; arm
- Axn --- dco; dsh; 136414088 [GSK3B]; arm
- 136417738 [MAP3K7] phosphorylates nmo
- nmo -| pan (phosphorylation)
- Sirt1 -| arm
- pont --- pan; arm
- 136409676 [SMAD4]/136413804 [SMAD4] -> pan
- nej --- pan
- shf -| Wnt6 group
- 136408209 [BAMBI] -> arr; fz2 group (binding/association)
- 136408209 [BAMBI] -> dsh
- 136412326 [APCDD1] -| Wnt6 group; arr
- 136410285 [SIAH1] group (136410285 [SIAH1], 136410449 [SIAH1], 136410587 [SIAH1], 136414661 [SIAH1], 136416758 [SIAH1], 136416973 [SIAH1], 136418001 [SIAH1]) --- 136412000 [CACYBP]; arm
- 136412000 [CACYBP] --- SkpA
- SkpA --- ebi
- ebi ubiquitinates arm
- slmb ubiquitinates arm
- slmb --- SkpA
- SkpA --- 136414638 [CUL1]
- 136414638 [CUL1] --- Roc1a
- CtBP -| pan
- 136415820 [GRO]/136417536 [GRO] -| pan
- p120ctn -| pan
- Rho1/136416207 [RHOA] ..> bsk
- Rho1/136416207 [RHOA] -+- DAAM
- DAAM --- dsh
- dsh ..> Mtl group (Mtl, Rac1, 136408533 [RAC1], 136416684 [RAC1])
- dsh --- Vang; 136417614 [PRICKLE]
- 136417614 [PRICKLE] --- Vang
- Mtl group -> bsk
- 136417030 [WNT11] -> fz2 group
- fz2 group --- dlp; 136412577 [ROR1]; dnt/136414691 [RYK]
- 136419700 [WNT5] -> fz2 group
- fz2 group ..> Plc21C/norpA
- Plc21C/norpA is linked to CaMKII, 136415317 [PPP3C]/136410486 [PPP3R] and Pkc53E via Calcium cation

Genes:
- por (136417970): (RefSeq) protein-serine O-palmitoleoyltransferase porcupine isoform X1 [K00181; EC 2.3.1.250]
- wg (136413987): (RefSeq) protein Wnt-1 [K03209]
- 136410754: protein Wnt-4-like isoform X1 [K00408]
- 136419700: protein Wnt-5b-like [K00444]
- Wnt6 (136414066): (RefSeq) protein Wnt-6 [K00445]
- 136408722: protein Wnt-2-like isoform X1 [K00572]
- 136409121: protein Wnt-8a-like [K00714]
- 136413990: protein Wnt-9a-like [K01064]
- 136413986: protein Wnt-10b-like [K01357]
- 136417030: protein Wnt-11b-1-like [K01384]
- Notum (136418357): (RefSeq) palmitoleoyl-protein carboxylesterase NOTUM [K19882; EC 3.1.1.98]
- shf (136409654): (RefSeq) protein shifted isoform X1 [K01691]
- dally (136416029): (RefSeq) division abnormally delayed protein isoform X1 [K02306]
- rk (136408116): (RefSeq) leucine-rich repeat-containing G-protein coupled receptor 5 [K08399]
- fz (136414566): (RefSeq) frizzled-2 isoform X1 [K02432]
- 136414939: frizzled-4-like [K02354]
- fz2 (136411282): (RefSeq) frizzled-2 [K02375]
- 136417128: frizzled-10-A-like [K02842]
- arr (136414075): (RefSeq) low-density lipoprotein receptor-related protein 6 [K03068]
- 136408209: uncharacterized protein [K10162]
- 136412326: protein APCDD1-like [K25812]
- dco (136409171): (RefSeq) casein kinase I isoform X1 [K08960; EC 2.7.11.1]
- dsh (136412756): (RefSeq) segment polarity protein dishevelled homolog DVL-3 isoform X1 [K02353]
- 136417206: uncharacterized protein [K03096]
- 136408329: casein kinase II subunit alpha-like isoform X1 [K03097; EC 2.7.11.1]
- CkIIalpha (136414962): (RefSeq) casein kinase II subunit alpha isoform X1 [K03097; EC 2.7.11.1]
- CkIIbeta (136408556): (RefSeq) casein kinase II subunit beta [K03115]
- 136414088: glycogen synthase kinase-3 beta-like isoform X1 [K03083; EC 2.7.11.26]
- arm (136409791): (RefSeq) armadillo segment polarity protein isoform X1 [K02105]
- Axn (136409629): (RefSeq) axin isoform X1 [K02157]
- 136409262: casein kinase I isoform X1 [K08957; EC 2.7.11.1]
- pan (136414331): (RefSeq) protein pangolin, isoforms A/H/I/S isoform X1 [K04491]
- Cby (136410563): (RefSeq) protein chibby homolog 1 [K23402]
- 136410315: colorectal mutant cancer protein isoform X1 [K26734]
- Sirt1 (136415361): (RefSeq) NAD-dependent protein deacetylase sirtuin-1 [K11411; EC 2.3.1.286]
- CtBP (136410080): (RefSeq) C-terminal-binding protein isoform X1 [K04496; EC 1.1.1.428]
- 136415820: transducin-like enhancer protein 4 isoform X1 [K04497]
- 136417536: protein groucho-like isoform X1 [K04497]
- p120ctn (136414874): (RefSeq) catenin delta-2 isoform X1 [K23491]
- nej (136408545): (RefSeq) histone acetyltransferase p300 isoform X1 [K04498; EC 2.3.1.48]
- pont (136410288): (RefSeq) ruvB-like helicase 1 isoform X1 [K04499; EC 5.6.2.4]
- 136409676: mothers against decapentaplegic homolog 4-like isoform X1 [K04501]
- 136413804: mothers against decapentaplegic homolog 4-like isoform X1 [K04501]
- Smox (136417586): (RefSeq) mothers against decapentaplegic homolog 3 [K23605]
- 136417738: mitogen-activated protein kinase kinase kinase 7-like [K04427; EC 2.7.11.25]
- nmo (136409312): (RefSeq) serine/threonine-protein kinase NLK isoform X1 [K04468; EC 2.7.11.24]
- Jra (136413691): (RefSeq) transcription factor Jun [K04448]
- Ccn (136411526): (RefSeq) CCN family member 2 [K22471]
- Psn (136419916): (RefSeq) presenilin homolog [K04505; EC 3.4.23.-]
- Pka-C1 (136414799): (RefSeq) cAMP-dependent protein kinase catalytic subunit 1 [K04345; EC 2.7.11.11]
- 136416972: cAMP-dependent protein kinase catalytic subunit beta-like [K04345; EC 2.7.11.11]
- 136410285: uncharacterized protein isoform X1 [K04506; EC 2.3.2.27]
- 136410449: uncharacterized protein isoform X1 [K04506; EC 2.3.2.27]
- 136410587: E3 ubiquitin-protein ligase sina-like [K04506; EC 2.3.2.27]
- 136414661: E3 ubiquitin-protein ligase sina-like [K04506; EC 2.3.2.27]
- 136416758: uncharacterized protein [K04506; EC 2.3.2.27]
- 136416973: uncharacterized protein [K04506; EC 2.3.2.27]
- 136418001: E3 ubiquitin-protein ligase Siah1-like isoform X1 [K04506; EC 2.3.2.27]
- 136412000: calcyclin-binding protein [K04507]
- SkpA (136413935): (RefSeq) S-phase kinase-associated protein 1 isoform X1 [K03094]
- ebi (136412007): (RefSeq) F-box-like/WD repeat-containing protein TBL1XR1 isoform X1 [K04508]
- slmb (136413210): (RefSeq) beta-TrCP isoform X1 [K03362]
- 136414638: cullin-1-like isoform X1 [K03347]
- Roc1a (136408371): (RefSeq) RING-box protein 1A [K03868; EC 2.3.2.32]
- dlp (136416807): (RefSeq) glypican-4 [K08110]
- 136412577: tyrosine-protein kinase transmembrane receptor Ror-like isoform X1 [K05122; EC 2.7.10.1]
- 136414691: tyrosine-protein kinase Dnt-like [K05128; EC 2.7.10.1]
- dnt (136414733): (RefSeq) tyrosine-protein kinase Dnt [K05128; EC 2.7.10.1]
- Vang (136420157): (RefSeq) vang-like protein 2 [K04510]
- 136417614: protein espinas-like isoform X1 [K04511]
- DAAM (136413907): (RefSeq) disheveled-associated activator of morphogenesis 1 [K04512]
- Rho1 (136410659): (RefSeq) ras-like GTP-binding protein Rho1 [K04513]
- 136416207: ras-like GTP-binding protein rhoA [K04513]
- 136408533: ras-like GTP-binding protein RhoL [K04392]
- Mtl (136408929): (RefSeq) ras-related C3 botulinum toxin substrate 1 [K04392]
- Rac1 (136411380): (RefSeq) ras-related protein Rac1 [K04392]
- 136416684: ras-like GTP-binding protein RhoL [K04392]
- bsk (136412630): (RefSeq) stress-activated protein kinase JNK isoform X1 [K04440; EC 2.7.11.24]
- Plc21C (136412886): (RefSeq) 1-phosphatidylinositol 4,5-bisphosphate phosphodiesterase classes I and II isoform X1 [K05858; EC 3.1.4.11]
- norpA (136417477): (RefSeq) 1-phosphatidylinositol 4,5-bisphosphate phosphodiesterase isoform X1 [K05858; EC 3.1.4.11]
- CaMKII (136415647): (RefSeq) calcium/calmodulin-dependent protein kinase type II alpha chain isoform X1 [K04515; EC 2.7.11.17]
- 136415317: serine/threonine-protein phosphatase 2B catalytic subunit 2-like isoform X1 [K04348; EC 3.1.3.16]
- 136410486: calcineurin subunit B type 2 [K06268]
- Pkc53E (136419495): (RefSeq) protein kinase C, brain isozyme isoform X1 [K02677; EC 2.7.11.13]

Name of this pathway: Wnt signaling pathway - Euwallacea similis
KEGG pathway esim04310
Class: Environmental Information Processing > Signal transduction

Wnt proteins are secreted morphogens that are required for basic developmental processes, such as cell-fate specification, progenitor-cell proliferation and the control of asymmetric cell division, in many different species and organs. There are at least three different Wnt pathways: the canonical pathway, the planar cell polarity (PCP) pathway and the Wnt/Ca2+ pathway. In the canonical Wnt pathway, the major effect of Wnt ligand binding to its receptor is the stabilization of cytoplasmic beta-catenin through inhibition of the bea-catenin degradation complex. Beta-catenin is then free to enter the nucleus and activate Wnt-regulated genes through its interaction with TCF (T-cell factor) family transcription factors and concomitant recruitment of coactivators. Planar cell polarity (PCP) signaling leads to the activation of the small GTPases RHOA (RAS homologue gene-family member A) and RAC1, which activate the stress kinase JNK (Jun N-terminal kinase) and ROCK (RHO-associated coiled-coil-containing protein kinase 1) and leads to remodelling of the cytoskeleton and changes in cell adhesion and motility. WNT-Ca2+ signalling is mediated through G proteins and phospholipases and leads to transient increases in cytoplasmic free calcium that subsequently activate the kinase PKC (protein kinase C) and CAMKII (calcium calmodulin mediated kinase II) and the phosphatase calcineurin.
